Pathway: DNA replication - Tepidanaerobacter acetatoxydans Re1
KEGG pathway tep03030
Organism: Tepidanaerobacter acetatoxydans Re1 (Prokaryotes > Bacteria > Clostridia > Tepidanaerobacter)
Derived from the reference map by orthology, which does not show that the pathway is active here.
Only part of this genome's gene assignments is listed here.
Class: Genetic Information Processing > Replication and repair

Genes
- TepRe1_1612: DNA polymerase I [K02335; EC 2.7.7.7]
- TepRe1_0708: DNA polymerase III, alpha subunit [K02337; EC 2.7.7.7]
- TepRe1_1205: Ribonuclease H [K03470; EC 3.1.26.4]
- TepRe1_1265: DNA polymerase III, alpha subunit [K03763; EC 2.7.7.7]
